DTDP-L-rhamnose biosynthesis in Mucilaginibacter polytrichastri

Class: Carbohydrate biosynthesis. Proteins placed by automatic annotation (unreviewed entries).

Member: dTDP-4-dehydrorhamnose 3,5-epimerase (EC 5.1.3.13). Genes: RG47T_5098 (A0A1Q6A6I2)
  dTDP-4-dehydro-6-deoxy-alpha-D-glucose = dTDP-4-dehydro-beta-L-rhamnose [RHEA:16969]
Member: dTDP-4-dehydrorhamnose reductase (EC 1.1.1.133). Genes: RG47T_0604 (A0A1Q5ZTR4), RG47T_2380 (A0A1Q5ZYV8)
  dTDP-beta-L-rhamnose + NADP(+) = dTDP-4-dehydro-beta-L-rhamnose + NADPH + H(+) [RHEA:21796]
